One subsystem of 2763670.3 (emmamglass/ProbioticsAndWomensHealth), a genome-scale metabolic model of Coprococcus hominis (ex Arizal et al. 2022): 3 reactions and 2 genes.
The model file names no subsystems; reactions are grouped by the subsystem or pathway that their identifiers have in BiGG, VMH, KEGG or MetaCyc, so a group may be only a fragment of its pathway.
The model names genes by KEGG entries, such as eel:EUBELI_00248. These are probably homologs, not this organism's own genes.

reaction | equation | compartment | EC | gene rule | PMID
S-Adenosyl-L-Methionine:Malonyl-Coa O-Methyltransferase | S-Adenosyl-L-methionine + Malonyl-CoA ⇌ Malonyl-CoA methyl ester + S-Adenosyl-homocysteine | cytosol | 2.1.1.197 | eel:EUBELI_00248 | -
Biotin:CoA ligase (AMP-forming) | BIOT + ATP → Biotinyl-5-AMP + PPi | cytosol | 6.2.1.11, 6.3.4.10, 6.3.4.11 | pod:PODO_15520 | -
Biotinyl-5'-AMP:apo-[carboxylase] ligase (AMP-forming) | Apo-[carboxylase] + Biotinyl-5-AMP ⇌ Holo-[carboxylase] + AMP + 2 H+ | cytosol | 6.3.4.10, 6.3.4.11, 6.3.4.15 | pod:PODO_15520 | -

Subsystem: Biotin metabolism